# C5-Branched dibasic acid metabolism - Flammeovirga pectinis
KEGG pathway fll00660
Organism: Flammeovirga pectinis (Prokaryotes > Bacteria > Bacteroidota > Flammeovirga)
Derived from the reference map by orthology, which does not show that the pathway is active here.
Only part of this genome's gene assignments is listed here.
Class: Metabolism > Carbohydrate metabolism

## Isoleucine biosynthesis, pyruvate => 2-oxobutanoate (module M00535, partly present)
1. Pyruvate => (R)-2-Methylmalate. Reaction R07399.
2. (R)-2-Methylmalate <=> 2-Methylmaleate. (R)-2-Methylmalate <=> 2-Methylmaleate + H2O (R03896, EC 4.2.1.35). Catalysed by 3-isopropylmalate/(R)-2-methylmalate dehydratase large subunit: leuC (EI427_16155); 3-isopropylmalate/(R)-2-methylmalate dehydratase small subunit: leuD (EI427_16160).
3. 2-Methylmaleate <=> D-erythro-3-Methylmalate. 2-Methylmaleate + H2O <=> D-erythro-3-Methylmalate (R03898, EC 4.2.1.35). Catalysed by 3-isopropylmalate/(R)-2-methylmalate dehydratase large subunit: leuC; 3-isopropylmalate/(R)-2-methylmalate dehydratase small subunit: leuD.
4. D-erythro-3-Methylmalate <=> 2-Oxobutanoate. 2-Oxobutanoate + CO2 + NADH + H+ <=> D-erythro-3-Methylmalate + NAD+ (R00994, EC 1.1.1.85). Catalysed by 3-isopropylmalate dehydrogenase: leuB (EI427_16165).

## Further reactions
* Pyruvate => (S)-2-Acetolactate. (S)-2-Acetolactate + CO2 <=> 2 Pyruvate (R00226, EC 2.2.1.6). Catalysed by acetolactate synthase I/II/III large subunit: ilvB (EI427_12520); acetolactate synthase I/III small subunit: ilvN (EI427_12515).
* Itaconate <=> Itaconyl-CoA. ATP + Itaconate + CoA <=> ADP + Orthophosphate + Itaconyl-CoA (R02404, EC 6.2.1.5). Catalysed by succinyl-CoA synthetase alpha subunit: sucD (EI427_13530); succinyl-CoA synthetase beta subunit: EI427_07290.
